MapMan bin: Multi-process regulation > Programmed Cell Death (PCD) system > vacuole-mediated cell death > cysteine proteinase (VPE)
Species: Ceratophyllum demersum
Database: MapMan bin assignment (PLAZA 5.0)
Identifier: 27.2.4.1
Parent bin: Multi-process regulation > Programmed Cell Death (PCD) system > vacuole-mediated cell death

Genes assigned to this bin (6):
- CDE04G1402
- CDE06G2651
- CDE12G0604
- CDE12G0882
- CDE05G1071
- CDE05G0992
